# Photosynthesis > photophosphorylation > photosystem II > photosynthetic acclimation > non-photochemical quenching (NPQ) > qE/qZ-type quenching > xanthophyll cycle

Organism: Lupinus albus
Source: MapMan bin assignment (PLAZA 5.0)

Photosynthesis > photophosphorylation > photosystem II > photosynthetic acclimation > non-photochemical quenching (NPQ) > qE/qZ-type quenching > xanthophyll cycle > violaxanthin de-epoxidase (VDE) (1):
- Lalb_Chr18g0044221

Photosynthesis > photophosphorylation > photosystem II > photosynthetic acclimation > non-photochemical quenching (NPQ) > qE/qZ-type quenching > xanthophyll cycle > zeaxanthin epoxidase (ZEP) (3):
- Lalb_Chr00c02g0404101
- Lalb_Chr01g0008141
- Lalb_Chr16g0378561

Identifier: 1.1.1.5.3.1.2
Parent bin: Photosynthesis > photophosphorylation > photosystem II > photosynthetic acclimation > non-photochemical quenching (NPQ) > qE/qZ-type quenching
Child terms with annotated genes: Photosynthesis > photophosphorylation > photosystem II > photosynthetic acclimation > non-photochemical quenching (NPQ) > qE/qZ-type quenching > xanthophyll cycle > violaxanthin de-epoxidase (VDE) (1); Photosynthesis > photophosphorylation > photosystem II > photosynthetic acclimation > non-photochemical quenching (NPQ) > qE/qZ-type quenching > xanthophyll cycle > zeaxanthin epoxidase (ZEP) (3)
